Purine and Pyrimidine Biosynthesis in Oceanobacillus damuensis PT 20
Subsystem of EMBL GEMs Oceanobacillus damuensis PT 20, a genome-scale metabolic model of Oceanobacillus damuensis PT 20. It holds 21 reactions and 24 genes.
The model file names no subsystems; reactions are grouped by the subsystem or pathway that their identifiers have in BiGG, VMH, KEGG or MetaCyc, so a group may be only a fragment of its pathway.

1. Phosphoribosylaminoimidazole carboxylase (AIRC2), EC 6.3.4.18
   5-amino-1-(5-phospho-D-ribosyl)imidazole + ATP + Bicarbonate → 5-phosphoribosyl-5-carboxyaminoimidazole + ADP + H+ + Phosphate  (cytosol)
   Genes: WP_067730379.1

2. Phosphoribosylaminoimidazole carboxylase (mutase rxn) (AIRC3), EC 5.4.99.18
   5-amino-1-(5-phospho-D-ribosyl)imidazole-4-carboxylate ⇌ 5-phosphoribosyl-5-carboxyaminoimidazole  (cytosol)
   Genes: WP_067730379.1

3. Aspartate carbamoyltransferase (ASPCT), EC 2.1.3.2
   L-Aspartate + Carbamoyl phosphate → N-Carbamoyl-L-aspartate + H+ + Phosphate  (cytosol)
   Genes: WP_067728344.1

4. Dihydroorotase (DHORTS), EC 3.5.2.3
   (S)-Dihydroorotate + H2O ⇌ N-Carbamoyl-L-aspartate + H+  (cytosol)
   Genes: WP_067728346.1

5. CTP synthase (glutamine) (CTPS2), EC 6.3.4.2
   ATP + L-Glutamine + H2O + UTP → ADP + CTP + L-Glutamate + 2 H+ + Phosphate  (cytosol)
   Genes: WP_067728482.1 or WP_067730479.1

6. Dihydoorotic acid dehydrogenase  irreversible (DHORDi), EC 1.3.99.11
   (S)-Dihydroorotate + O2 → Hydrogen peroxide + Orotate  (cytosol)
   Genes: WP_067728352.1 and WP_067728353.1

7. Orotate phosphoribosyltransferase (ORPT), EC 2.4.2.10
   Orotidine 5'-phosphate + Diphosphate ⇌ Orotate + 5-Phospho-alpha-D-ribose 1-diphosphate  (cytosol)
   Genes: WP_067728357.1

8. Glutamine phosphoribosyldiphosphate amidotransferase (GLUPRT), EC 2.4.2.14
   L-Glutamine + H2O + 5-Phospho-alpha-D-ribose 1-diphosphate → L-Glutamate + Diphosphate + 5-Phospho-beta-D-ribosylamine  (cytosol)
   Genes: WP_067725226.1

9. Phosphoribosylglycinamide synthase (PRAGSr), EC 6.3.4.13
   ATP + Glycine + 5-Phospho-beta-D-ribosylamine ⇌ ADP + N1-(5-Phospho-D-ribosyl)glycinamide + H+ + Phosphate  (cytosol)
   Genes: WP_067725234.1

10. Phosphoribosylglycinamide formyltransferase (GARFT), EC 2.1.2.2
   10-Formyltetrahydrofolate + N1-(5-Phospho-D-ribosyl)glycinamide ⇌ N2-Formyl-N1-(5-phospho-D-ribosyl)glycinamide + H+ + 5,6,7,8-Tetrahydrofolate  (cytosol)
   Genes: WP_067725230.1

11. Phosphoribosylaminoimidazolecarboxamide formyltransferase (AICART), EC 2.1.2.3
   10-Formyltetrahydrofolate + 5-Amino-1-(5-Phospho-D-ribosyl)imidazole-4-carboxamide ⇌ 5-Formamido-1-(5-phospho-D-ribosyl)imidazole-4-carboxamide + 5,6,7,8-Tetrahydrofolate  (cytosol)
   Genes: WP_067725232.1

12. Orotidine-5'-phosphate decarboxylase (OMPDC), EC 4.1.1.23
   H+ + Orotidine 5'-phosphate → CO2 + UMP  (cytosol)
   Genes: WP_067728355.1

13. Phosphoribosylaminoimidazolesuccinocarboxamide synthase (PRASCSi), EC 6.3.2.6
   5-amino-1-(5-phospho-D-ribosyl)imidazole-4-carboxylate + L-Aspartate + ATP → (S)-2-[5-Amino-1-(5-phospho-D-ribosyl)imidazole-4-carboxamido]succinate + ADP + H+ + Phosphate  (cytosol)
   Genes: WP_067724589.1 or WP_067725218.1

14. Adenylosuccinate lyase (ADSL2r), EC 4.3.2.2
   (S)-2-[5-Amino-1-(5-phospho-D-ribosyl)imidazole-4-carboxamido]succinate ⇌ 5-Amino-1-(5-Phospho-D-ribosyl)imidazole-4-carboxamide + Fumarate  (cytosol)
   Genes: WP_067725216.1

15. Adenylsuccinate lyase (ADSL1r), EC 4.3.2.2
   N6-(1,2-Dicarboxyethyl)-AMP ⇌ AMP + Fumarate  (cytosol)
   Genes: WP_067725216.1

16. Adenylosuccinate synthase (ADSS), EC 6.3.4.4
   L-Aspartate + GTP + IMP → N6-(1,2-Dicarboxyethyl)-AMP + GDP + 2 H+ + Phosphate  (cytosol)
   Genes: WP_067727793.1

17. Guanylate kinase  GMPdATP (GK2), EC 2.7.4.8
   DATP + GMP ⇌ DADP + GDP  (cytosol)
   Genes: WP_067730890.1

18. GMP reductase (GMPR), EC 1.7.1.7
   GMP + 2 H+ + NADPH → IMP + NADP+ + Ammonium  (cytosol)
   Genes: WP_067727700.1

19. IMP dehydrogenase (IMPD), EC 1.1.1.205
   H2O + IMP + NAD+ → H+ + NADH + Xanthosine 5'-phosphate  (cytosol)
   Genes: WP_067726951.1 or WP_067726989.1 or WP_067730452.1

20. GMP synthase (GMPS), EC 6.3.5.2
   ATP + Ammonium + Xanthosine 5'-phosphate → AMP + GMP + 2 H+ + Diphosphate  (cytosol)
   Genes: WP_067726237.1

21. GMP synthase (GMPS2), EC 6.3.5.2
   ATP + L-Glutamine + H2O + Xanthosine 5'-phosphate → AMP + L-Glutamate + GMP + 2 H+ + Diphosphate  (cytosol)
   Genes: WP_067725172.1 or WP_067726237.1

Genes: WP_067725216.1, WP_067727793.1, WP_067725232.1, WP_067730379.1, WP_067728344.1, WP_067728482.1, WP_067730479.1, WP_067728352.1, WP_067728353.1, WP_067728346.1, WP_067725230.1, WP_067730890.1, WP_067725226.1, WP_067727700.1, WP_067726237.1, WP_067725172.1, WP_067726951.1, WP_067726989.1, WP_067730452.1, WP_067728355.1, WP_067728357.1, WP_067725234.1, WP_067724589.1, WP_067725218.1